MapMan bin: Secondary metabolism > terpenoids > mevalonate pathway > 3-hydroxy-3-methylglutaryl-CoA reductase
Species: Digitaria exilis
Database: MapMan bin assignment (PLAZA 5.0)
Identifier: 9.1.1.3
Parent bin: Secondary metabolism > terpenoids > mevalonate pathway

Genes assigned to this bin (6):
Dexi1A01G0025200, Dexi6A01G0018170, Dexi2A01G0021810, Dexi1B01G0024060, Dexi2B01G0020340, Dexi6B01G0016810
